One subsystem of EMBL GEMs Lactobacillus backii TMW 1 1989, a genome-scale metabolic model of Lactobacillus backii TMW 1 1989: 21 reactions and 14 genes.
The model file names no subsystems; reactions are grouped by the subsystem or pathway that their identifiers have in BiGG, VMH, KEGG or MetaCyc, so a group may be only a fragment of its pathway.

1. S-adenosylhomocysteine nucleosidase, EC 3.2.2.9
   S-Adenosyl-L-homocysteine + H2O => Adenine + S-Ribosyl-L-homocysteine  (cytosol)
   Genes: AYR53_RS10365 [WP_068280378_1]

2. S-ribosylhomocysteine cleavage enzyme, EC 4.4.1.21
   S-Ribosyl-L-homocysteine => 4,5-dihydroxy-2,3-pentanedione + L-Homocysteine  (cytosol)
   Genes: AYR53_RS07510 [WP_068223408_1]

3. 4,5-dihydroxy-2,3-pentanedione cyclization (spontaneous)
   4,5-dihydroxy-2,3-pentanedione => (2R,4S)-2-methyl-2,4-dihydroxydihydrofuran-3-one  (cytosol)
   Genes: none (spontaneous)

4. (2R,4S)-2-methyl-2,3,3,4-tetrahydroxytetrahydrofuran synthesis (spontaneous)
   H2O + (2R,4S)-2-methyl-2,4-dihydroxydihydrofuran-3-one => (2R,4S)-2-methyl-2,3,3,4-tetrahydroxytetrahydrofuran  (cytosol)
   Genes: none (spontaneous)

5. Methionine synthase, EC 2.1.1.13
   5-Methyltetrahydrofolate + L-Homocysteine => H+ + L-Methionine + 5,6,7,8-Tetrahydrofolate  (cytosol)
   Genes: metE [WP_068279623_1] or AYR53_RS06935 [WP_068281052_1]

6. Methionine adenosyltransferase, EC 2.5.1.6
   ATP + H2O + L-Methionine => S-Adenosyl-L-methionine + Phosphate + Diphosphate  (cytosol)
   Genes: metK [WP_068223548_1]

7. Methionine g lyase, EC 4.4.1.11
   H2O + L-Methionine => 2-Oxobutanoate + Ammonium + Methanethiol  (cytosol)
   Genes: AYR53_RS08340 [WP_068280821_1]

8. Methionine oxidation (spontaneous)
   Hydrogen peroxide + L-Methionine => H2O + L-Methionine Sulfoxide  (cytosol)
   Genes: none (spontaneous)

9. L-methionine-S-oxide reductase, EC 1.8.4.14
   L-Methionine Sulfoxide + Reduced thioredoxin => H2O + L-Methionine + Oxidized thioredoxin  (cytosol)
   Genes: WP_082920454.1

10. Methionine oxidation 2 (spontaneous)
   Hydrogen peroxide + L-Methionine => H2O + L-methionine-R-sulfoxide  (cytosol)
   Genes: none (spontaneous)

11. L-methionine-R-sulfoxide reductase, EC 1.8.4.14
   L-methionine-R-sulfoxide + Reduced thioredoxin => H2O + L-Methionine + Oxidized thioredoxin  (cytosol)
   Genes: WP_082920454.1

12. METS, EC 2.1.1.13
   5-Methyltetrahydrofolate + L-Homocysteine => L-Methionine + 5,6,7,8-Tetrahydrofolate  (cytosol)
   Genes: AYR53_RS06935 [WP_068281052_1]

13. Homoserine O trans acetylase, EC 2.3.1.31
   Acetyl-CoA + L-Homoserine <=> CoA + O Acetyl L homoserine  (cytosol)
   Genes: AYR53_RS07540 [WP_068223417_1] or WP_068226191.1

14. O acetylhomoserine  thiol  lyase, EC 2.5.1.49
   Hydrogen sulfide + O Acetyl L homoserine => Acetate + H+ + L-Homocysteine  (cytosol)
   Genes: AYR53_RS07540 [WP_068223417_1] or AYR53_RS04055 [WP_068225834_1] or AYR53_RS03370 [WP_068225862_1]

15. Metb1, EC 2.5.1.48
   L-Cysteine + O Acetyl L homoserine => Acetate + L-Cystathionine + H+  (cytosol)
   Genes: AYR53_RS03370 [WP_068225862_1]

16. Cystathionine b-lyase, EC 4.4.1.8
   L-Cystathionine + H2O => L-Homocysteine + Ammonium + Pyruvate  (cytosol)
   Genes: AYR53_RS03680 [WP_068279308_1] or AYR53_RS00990 [WP_068279789_1]

17. Homoserine O-succinyltransferase, EC 2.3.1.46
   L-Homoserine + Succinyl-CoA => CoA + O-Succinyl-L-homoserine  (cytosol)
   Genes: WP_068226191.1

18. O-succinylhomoserine lyase (L-cysteine), EC 2.5.1.48
   L-Cysteine + O-Succinyl-L-homoserine => L-Cystathionine + H+ + Succinate  (cytosol)
   Genes: AYR53_RS04055 [WP_068225834_1] or AYR53_RS03370 [WP_068225862_1]

19. O succinylhomoserine lyase  H2S, EC 2.5.1.-, 2.5.1.48
   Hydrogen sulfide + O-Succinyl-L-homoserine => L-Homocysteine + Succinate  (cytosol)
   Genes: AYR53_RS01320 [WP_068222163_1]

20. O-succinylhomoserine lyase (H2S), EC 2.5.1.48
   Hydrogen sulfide + O-Succinyl-L-homoserine => H+ + L-Homocysteine + Succinate  (cytosol)
   Genes: AYR53_RS07540 [WP_068223417_1] or AYR53_RS03370 [WP_068225862_1]

21. O succinylhomoserine lyase  elimination   reversible, EC 4.2.99.9
   H2O + O-Succinyl-L-homoserine => 2-Oxobutanoate + H+ + Ammonium + Succinate  (cytosol)
   Genes: AYR53_RS01320 [WP_068222163_1] or AYR53_RS03370 [WP_068225862_1]

Genes: AYR53_RS10365, AYR53_RS07540, AYR53_RS04055, AYR53_RS03370, AYR53_RS03680, AYR53_RS00990, WP_068226191.1, metK, AYR53_RS08340, metE, AYR53_RS06935, WP_082920454.1, AYR53_RS07510, AYR53_RS01320

Subsystem: Methionine Metabolism